UDP-N-acetyl-alpha-D-glucosamine biosynthesis in Aureimonas flava

Class: Nucleotide-sugar biosynthesis. Proteins placed by automatic annotation (unreviewed entries).

Sub-pathway: UDP-N-acetyl-alpha-D-glucosamine from N-acetyl-alpha-D-glucosamine 1-phosphate
Step 1 of 1: UDP-N-acetylglucosamine diphosphorylase (EC 2.7.7.23); glucosamine-1-phosphate N-acetyltransferase (EC 2.3.1.157). Genes: glmU (D3218_09725, A0A3A1WME7)
  N-acetyl-alpha-D-glucosamine 1-phosphate + UTP + H(+) = UDP-N-acetyl-alpha-D-glucosamine + diphosphate [RHEA:13509]
  alpha-D-glucosamine 1-phosphate + acetyl-CoA = N-acetyl-alpha-D-glucosamine 1-phosphate + CoA + H(+) [RHEA:13725]
